Systemic lupus erythematosus - Rhinolophus ferrumequinum (greater horseshoe bat)
KEGG pathway rfq05322
Organism: Rhinolophus ferrumequinum (greater horseshoe bat) (Eukaryotes > Animals > Mammals > Chiroptera)
Genes are placed on KEGG's reference pathway by orthology. The organism may not use every step.
Class: Human Diseases > Immune disease

Interactions and regulation (reference wiring, genes placed by orthology)
  Key: -> activation, -| inhibition, => induced expression, =| repressed expression, --- binding, -+- dissociation, ..> indirect effect, -/- lost interaction, ... state change.
  117024085 [IGH] -> the complex of C1S + C1QA/C1QB/C1QC + C1R
  the complex of C1S + C1QA/C1QB/C1QC + C1R -> the complex of 117020465 [C4] + C2
  the complex of 117020465 [C4] + C2 -> C3
  CD80/CD86 -> CD28
  117015119 [MHC2] group (117015119 [MHC2], 117015356 [MHC2], 117016873 [MHC2], 117016880 [MHC2], 117016884 [MHC2], 117020172 [MHC2], 117020208 [MHC2], 117020364 [MHC2], 117020754 [MHC2], 117020887 [MHC2], 117020899 [MHC2]) -> 117017992 [TRBV]
  CD40LG -> CD40
  117024085 [IGH] -> FCGR1A/FCGR3A

Genes
  117024207: cathepsin G-like [K01319; EC 3.4.21.20]
  ELANE (117038398): neutrophil elastase [K01327; EC 3.4.21.37]
  C1R (117029197): complement C1r subcomponent isoform X1 [K01330; EC 3.4.21.41]
  C1S (117029113): complement C1s subcomponent [K01331; EC 3.4.21.42]
  C2 (117020467): complement C2 isoform X1 [K01332; EC 3.4.21.43]
  TNF (117020338): tumor necrosis factor [K03156]
  CD40 (117015694): tumor necrosis factor receptor superfamily member 5 [K03160]
  CD40LG (117031705): CD40 ligand isoform X1 [K03161]
  C1QA (117026465): complement C1q subcomponent subunit A [K03986]
  C1QB (117027629): complement C1q subcomponent subunit B [K03987]
  C1QC (117027810): complement C1q subcomponent subunit C [K03988]
  117020465: LOW QUALITY PROTEIN: complement C4-A-like [K03989]
  C3 (117037783): complement C3 [K03990]
  C5 (117031637): LOW QUALITY PROTEIN: complement C5 [K03994]
  C6 (117025221): complement component 6 [K03995]
  C7 (117025097): complement component 7 [K03996]
  C8A (117027546): complement component 8 subunit alpha [K03997]
  C8B (117027726): complement component 8 subunit beta [K03998]
  C8G (117031654): complement component 8 subunit gamma [K03999]
  C9 (117025359): complement component 9 [K04000]
  IFNG (117029185): interferon gamma [K04687]
  GRIN2A (117019640): glutamate receptor ionotropic, NMDA 2A [K05209]
  GRIN2B (117029473): glutamate receptor ionotropic, NMDA 2B [K05210]
  CD80 (117038730): LOW QUALITY PROTEIN: T-lymphocyte activation antigen CD80 [K05412]
  CD86 (117035518): T-lymphocyte activation antigen CD86 isoform X1 [K05413]
  IL10 (117014904): interleukin-10 [K05443]
  ACTN1 (117023069): alpha-actinin-1 isoform X1 [K05699]
  ACTN4 (117034404): alpha-actinin-4 isoform X1 [K05699]
  FCGR3A (117014648): low affinity immunoglobulin gamma Fc region receptor III-A [K06463]
  CD28 (117026063): T-cell-specific surface glycoprotein CD28 [K06470]
  FCGR1A (117015259): high affinity immunoglobulin gamma Fc receptor I isoform X1 [K06498]
  117015119: HLA class II histocompatibility antigen, DO alpha chain [K06752]
  117015356: HLA class II histocompatibility antigen, DP beta 1 chain-like [K06752]
  117016873: HLA class II histocompatibility antigen, DQ beta 1 chain-like [K06752]
  117016880: HLA class II histocompatibility antigen, DQ beta 1 chain-like [K06752]
  117016884: HLA class II histocompatibility antigen, DQ alpha 2 chain-like [K06752]
  117020172: DLA class II histocompatibility antigen, DR-1 beta chain-like isoform X1 [K06752]
  117020208: DLA class II histocompatibility antigen, DR-1 beta chain-like [K06752]
  117020364: HLA class II histocompatibility antigen, DP alpha 1 chain [K06752]
  117020754: HLA class II histocompatibility antigen, DR alpha chain [K06752]
  117020887: HLA class II histocompatibility antigen, DO beta chain isoform X1 [K06752]
  117020899: HLA class II histocompatibility antigen, DQ alpha 2 chain-like [K06752]
  117024085: immunoglobulin heavy chain [K06856]
  TRIM21 (117031042): E3 ubiquitin-protein ligase TRIM21 [K10651; EC 2.3.2.27]
  117017992: T-cell receptor beta chain V region [K10785]
  SNRPB (117016324): small nuclear ribonucleoprotein B and B' [K11086]
  SNRPD1 (117038687): small nuclear ribonucleoprotein D1 [K11087]
  SNRPD3 (117017400): small nuclear ribonucleoprotein D3 [K11088]
  RO60 (117018572): 60 kDa SS-A/Ro ribonucleoprotein [K11089]
  SSB (117025838): lupus La protein [K11090]
  117012383: histone H2A.V [K11251]
  117014444: histone H2A type 2-B [K11251]
  117014445: histone H2A type 2-C [K11251]
  117014499: histone H2A type 2-A [K11251]
  117014500: histone H2A type 2-A [K11251]
  117014577: histone H2A type 1-H-like [K11251]
  117014807: histone H2A type 1-A [K11251]
  117015317: histone H2A type 1 [K11251]
  117015318: histone H2A type 1 [K11251]
  117015319: histone H2A type 1 [K11251]
  117015320: histone H2A type 1 [K11251]
  117015321: histone H2A type 1 [K11251]
  117015322: histone H2A type 1 [K11251]
  117015324: histone H2A type 1 [K11251]
  117015325: histone H2A type 1 [K11251]
  117015326: histone H2A type 1 [K11251]
  117015327: histone H2A type 1-H-like [K11251]
  117015348: histone H2A type 1-like [K11251]
  117015349: histone H2A type 1 [K11251]
  117016396: core histone macro-H2A.1 isoform X1 [K11251]
  117016508: histone H2A type 3 [K11251]
  117018192: histone H2A.Z-like [K11251]
  117021938: histone H2A.Z [K11251]
  117023129: histone H2A-Bbd type 1-like [K11251]
  117029315: histone H2A.J [K11251]
  117029595: histone H2AX [K11251]
  117029831: histone H2A.Z-like [K11251]
  117030243: histone H2A-Bbd type 2/3-like [K11251]
  117030293: histone H2A-Bbd type 2/3-like [K11251]
  117035990: LOW QUALITY PROTEIN: core histone macro-H2A.2 [K11251]
  117036728: histone H2A.Z-like [K11251]
  H2BN1 (117013955): histone H2B-like [K11252]
  117014497: histone H2B type 2-F-like [K11252]
  117014501: histone H2B type 2-E [K11252]
  117014502: histone H2B type 2-E [K11252]
  117014581: histone H2B type 1-C/E/F/G/I-like [K11252]
  117014845: histone H2B type 1-A [K11252]
  117014955: histone H2B type 1-A-like [K11252]
  117015256: histone H2B type 2-E [K11252]
  117015314: histone H2B type 1-M isoform X1 [K11252]
  117015328: histone H2B type 1-C/E/F/G/I [K11252]
  117015329: histone H2B type 1-C/E/F/G/I [K11252]
  117015330: histone H2B type 1-C/E/F/G/I [K11252]
  117015332: histone H2B type 1-C/E/F/G/I [K11252]
  117015333: histone H2B type 1-K [K11252]
  117015334: histone H2B type 1-C/E/F/G/I [K11252]
  117015335: histone H2B type 1-C/E/F/G/I [K11252]
  117015336: histone H2B type 2-F-like [K11252]
  117015337: histone H2B type 1-C/E/F/G/I [K11252]
  117015338: histone H2B type 1-N [K11252]
  117015339: histone H2B type 1-C/E/F/G/I [K11252]
  117017973: late histone H2B.L4 [K11252]
  117020202: histone H2B type 1-M-like [K11252]
  117024595: histone H2B subacrosomal variant-like [K11252]
  117037305: histone H2B type F-M-like [K11252]
  117037393: late histone H2B.L4-like [K11252]
  117037457: late histone H2B.L4-like [K11252]
  117011833: histone H3.3A-like [K11253]
  117013282: histone H3.3A [K11253]
  117014498: histone H3 [K11253]
  117014576: histone H3.v1-like [K11253]
  117014580: uncharacterized protein LOC117014580 [K11253]
  117015086: uncharacterized protein LOC117015086 [K11253]
  117015313: histone H3.1-like [K11253]
  117015315: histone H3.1 [K11253]
  117015316: histone H3.1 [K11253]
  117016507: histone H3.3A-like [K11253]
  H3-4 (117016511): histone H3.1 [K11253]
  117016896: histone H3.3A-like [K11253]
  117018564: histone H3.3A [K11253]
  117020864: histone H3.3A [K11253]
  117021221: histone H3-like centromeric protein A [K11253]
  117021769: histone H3.3A-like [K11253]
  117022631: histone H3.3A-like [K11253]
  117022801: histone H3.3A-like [K11253]
  117027371: histone H3.3A-like [K11253]
  117029546: histone H3.3A-like [K11253]
  117029793: histone H3.3A-like [K11253]
  117030730: histone H3.3A [K11253]
  117035877: histone H3.3A-like [K11253]
  117014301: histone H4 [K11254]
  117014503: histone H4 [K11254]
  117014504: histone H4 [K11254]
  117015341: histone H4 [K11254]
  117015342: histone H4 [K11254]
  117015343: histone H4 [K11254]
  117015344: histone H4 [K11254]
  117015346: histone H4 [K11254]
  117015347: histone H4 [K11254]
  117015350: histone H4 [K11254]
  117015351: histone H4 [K11254]
  117015352: histone H4 [K11254]
  117028652: LOW QUALITY PROTEIN: histone H4 [K11254]
